Organism: Sorghum bicolor
Source: MapMan bin assignment (PLAZA 5.0)

Protein (1):
LOC8059050

Protein (1):
LOC8054482

MapMan bin: Photosynthesis > photophosphorylation > linear electron flow > ferredoxin-NADP reductase (FNR) activity > FNR membrane-tethering
Identifier: 1.1.5.2.2
Parent bin: Photosynthesis > photophosphorylation > linear electron flow > ferredoxin-NADP reductase (FNR) activity
Child terms with annotated genes: Photosynthesis > photophosphorylation > linear electron flow > ferredoxin-NADP reductase (FNR) activity > FNR membrane-tethering > FNR-recruitment protein (TROL) (1); Photosynthesis > photophosphorylation > linear electron flow > ferredoxin-NADP reductase (FNR) activity > FNR membrane-tethering > FNR-interacting protein (TIC62) (1)
